Organism: Fusarium nygamai. Proteins placed by automatic annotation (unreviewed entries).

Member: pyruvate, water dikinase (EC 2.7.9.2). Genes: FNYG_15802 (A0A2K0U4L1), FNYG_01292 (A0A2K0WT45)
  pyruvate + ATP + H2O = phosphoenolpyruvate + AMP + phosphate + 2 H(+) [RHEA:11364]
Member: triose-phosphate isomerase (EC 5.3.1.1). Genes: FNYG_08284 (A0A2K0W7S5)
  D-glyceraldehyde 3-phosphate = dihydroxyacetone phosphate [RHEA:18585]
Member: phosphoenolpyruvate carboxykinase (ATP) (EC 4.1.1.49). Genes: FNYG_09786 (A0A2K0W3Q1)
  oxaloacetate + ATP = phosphoenolpyruvate + ADP + CO2 [RHEA:18617]
Member: pyruvate carboxylase (EC 6.4.1.1). Genes: FNYG_03353 (A0A2K0WL82)
  hydrogencarbonate + pyruvate + ATP = oxaloacetate + ADP + phosphate + H(+) [RHEA:20844]

Pathway: gluconeogenesis (carbohydrate biosynthesis) in Fusarium nygamai.
